Kluyveromyces_marxianus (Yeast-Species-GEMs, models): C5-Branched dibasic acid metabolism
Organism: Kluyveromyces marxianus
3 reactions and 3 genes.

1. 2-aceto-2-hydroxybutanoate synthase (r_0016), EC 2.2.1.6
   2-oxobutanoate + H+ + pyruvate -> (S)-2-acetyl-2-hydroxybutanoate + carbon dioxide  (mitochondrion)
   Genes: (ILV6 and ILV2) or ILV2

2. 3-isopropylmalate dehydrogenase (r_0061), EC 1.1.1.85
   (2R,3S)-3-isopropylmalate + NAD -> (2S)-2-isopropyl-3-oxosuccinate + H+ + NADH  (cytoplasm)
   Genes: LEU2

3. acetolactate synthase (r_0097), EC 2.2.1.6
   H+ + 2 pyruvate -> 2-acetyllactic acid + carbon dioxide  (mitochondrion)
   Genes: (ILV6 and ILV2) or ILV2

Genes: ILV6, ILV2, LEU2